One subsystem of EMBL GEMs Tissierella praeacuta DSM 18095, a genome-scale metabolic model of Tissierella praeacuta DSM 18095: 3 reactions and 7 genes.
The model file names no subsystems; reactions are grouped by the subsystem or pathway that their identifiers have in BiGG, VMH, KEGG or MetaCyc, so a group may be only a fragment of its pathway.

1. Citrate lyase, EC 4.1.3.6
   Citrate → Acetate + Oxaloacetate  (cytosol)
   Genes: citF [WP_072976782_1] and citE [WP_072976784_1] and citD [WP_072976787_1]

2. Malate dehydrogenase, EC 1.1.1.37
   L-Malate + Nicotinamide adenine dinucleotide ⇌ H+ + Nicotinamide adenine dinucleotide - reduced + Oxaloacetate  (cytosol)
   Genes: DYH41_RS14845 [WP_072973678_1] or cas3 [WP_084725175_1]

3. Succinyl-CoA synthetase (ADP-forming), EC 6.2.1.5
   ATP + Coenzyme A + Succinate ⇌ ADP + Phosphate + Succinyl-CoA  (cytosol)
   Genes: sucC [WP_072977577_1] and sucD [WP_072977579_1]

Genes: citF, citE, citD, DYH41_RS14845, cas3, sucC, sucD

Subsystem: Citric Acid Cycle